Ubiquinone biosynthesis in Moesziomyces antarcticus

Class: Cofactor biosynthesis. Proteins placed by automatic annotation (unreviewed entries).

Member: 2-methoxy-6-polyprenyl-1,4-benzoquinol methylase (EC 2.1.1.201). Genes: COQ5 (PSANT_01216, A0A5C3FJ35)
  a 2-methoxy-6-(all-trans-polyprenyl)benzene-1,4-diol + S-adenosyl-L-methionine = a 5-methoxy-2-methyl-3-(all-trans-polyprenyl)benzene-1,4-diol + S-adenosyl-L-homocysteine + H(+) [RHEA:28286]
Member: 3-demethylubiquinol 3-O-methyltransferase (EC 2.1.1.64); polyprenyldihydroxybenzoate methyltransferase (EC 2.1.1.114). Genes: COQ3 (PAN0_010c3923, A0A081CGA8)
  a 3-demethylubiquinol + S-adenosyl-L-methionine = a ubiquinol + S-adenosyl-L-homocysteine + H(+) [RHEA:44380]
  a 3-demethylubiquinone + S-adenosyl-L-methionine = a ubiquinone + S-adenosyl-L-homocysteine [RHEA:81215]
  a 3,4-dihydroxy-5-(all-trans-polyprenyl)benzoate + S-adenosyl-L-methionine = a 4-hydroxy-3-methoxy-5-(all-trans-polyprenyl)benzoate + S-adenosyl-L-homocysteine + H(+) [RHEA:44452]
Member: 4-hydroxybenzoate polyprenyltransferase (EC 2.5.1.39). Genes: PSANT_01539 (A0A5C3FHM7)
  an all-trans-polyprenyl diphosphate + 4-hydroxybenzoate = a 4-hydroxy-3-(all-trans-polyprenyl)benzoate + diphosphate [RHEA:44504]
Member: 3-demethoxyubiquinol 3-hydroxylase (EC 1.14.99.60). Genes: COQ7 (PAN0_004c2366, A0A081CBW1), COQ7 (PSANT_02308, A0A5C3FJR8)
  a 5-methoxy-2-methyl-3-(all-trans-polyprenyl)benzene-1,4-diol + AH2 + O2 = a 3-demethylubiquinol + A + H2O [RHEA:50908]
Member: 4-hydroxy-3-methoxy-5-polyprenylbenzoate decarboxylase (EC 4.1.1.130). Genes: COQ4 (PAN0_013c4799, A0A081CIT0)
  a 4-hydroxy-3-methoxy-5-(all-trans-polyprenyl)benzoate + H(+) = a 2-methoxy-6-(all-trans-polyprenyl)phenol + CO2 [RHEA:81179]
Other members. Genes: COQ3 (PSANT_03017, A0A5C3FPD3), COQ4 (PSANT_05313, A0A5C3FV39)
